# Aeromonas sp. ASNIH1

Carbohydrate-active enzymes of this genome, by CAZy family (locus or protein name [GenBank protein]).
Taxonomy ID: 1636606
Lineage: cellular organisms; Bacteria; Pseudomonadati; Pseudomonadota; Gammaproteobacteria; Aeromonadales; Aeromonadaceae; Aeromonas; unclassified Aeromonas
Glycoside Hydrolases (GH) in 46 proteins; GlycosylTransferases (GT) in 31 proteins; Carbohydrate Esterases (CE) in 3 proteins; Auxiliary Activitys (AA) in 1 proteins; Carbohydrate-Binding Modules (CBM) in 14 proteins

GH1 (3): C2U37_01910 [AUZ78564.1]; C2U37_19070 [AUZ81508.1]; C2U37_18580 [AUZ81425.1]
GH2 (2): C2U37_06750 [AUZ79407.1]; C2U37_08670 (LacZ) [AUZ79717.1]
GH3 (1): C2U37_19090 [AUZ81512.1]
GH8 (1): C2U37_03885 [AUZ82373.1]
GH9 (1): C2U37_14290 [AUZ80690.1]
GH13 (4): C2U37_05395 [AUZ79167.1]; C2U37_11225 [AUZ80160.1]; C2U37_10195 (TreC) [AUZ79985.1]; C2U37_01475 [AUZ78488.1]
GH16 (1): C2U37_01920 [AUZ78565.1]
GH18+CBM5+CBM5 (1): C2U37_02410 [AUZ78654.1]
GH20 (2): C2U37_14280 [AUZ80688.1]; C2U37_15900 [AUZ80967.1]
GH23 (9): C2U37_00760 [AUZ82341.1]; C2U37_05970 [AUZ79267.1]; C2U37_09890 [AUZ82461.1]; C2U37_02505 [AUZ78672.1]; C2U37_13795 [AUZ80602.1]; C2U37_21560 [AUZ81917.1]; C2U37_16045 [AUZ82545.1]; C2U37_20775 [AUZ81797.1]; C2U37_10440 [AUZ80025.1]
GH23+CBM50+CBM50+CBM50 (1): C2U37_16075 [AUZ80996.1]
GH24 (2): C2U37_17940 [AUZ81315.1]; C2U37_02630 [AUZ78696.1]
GH32 (1): C2U37_00105 [AUZ78244.1]
GH36 (1): C2U37_17785 [AUZ81290.1]
GH63 (1): C2U37_14205 [AUZ80673.1]
GH73 (1): C2U37_23205 [AUZ82204.1]
GH77 (1): C2U37_03620 [AUZ78871.1]
GH84 (1): C2U37_15645 [AUZ80921.1]
GH102 (1): C2U37_20240 [AUZ81709.1]
GH103 (3): C2U37_12945 (MltB) [AUZ80458.1]; C2U37_19290 [AUZ81541.1]; C2U37_15960 [AUZ80978.1]
GH108 (1): C2U37_15460 [AUZ80887.1]
GHnc (2): C2U37_04185 [AUZ78958.1]; C2U37_19855 [AUZ81640.1]
GT1 (1): C2U37_03145 [AUZ78790.1]
GT2 (5): C2U37_01460 [AUZ78485.1]; C2U37_08190 [AUZ82442.1]; C2U37_23410 (fragment) [AUZ82655.1]; C2U37_03895 (BcsA) [AUZ78909.1]; C2U37_02495 [AUZ78670.1]
GT4 (1): C2U37_23415 [AUZ82242.1]
GT4+CE4 (1): C2U37_06940 [AUZ79435.1]
GT5 (1): C2U37_10375 [AUZ80012.1]
GT9 (6): C2U37_07180 [AUZ82421.1]; C2U37_18160 [AUZ81352.1]; C2U37_08195 (WaaF) [AUZ79630.1]; C2U37_06925 [AUZ79432.1]; C2U37_08185 [AUZ79629.1]; C2U37_06920 [AUZ79431.1]
GT19 (1): C2U37_01580 [AUZ78502.1]
GT25 (1): C2U37_06930 [AUZ79433.1]
GT28 (1): C2U37_09945 (MurG) [AUZ79940.1]
GT30 (1): C2U37_08200 [AUZ79631.1]
GT35 (1): C2U37_20670 [AUZ81778.1]
GT51 (4): C2U37_11390 (MrcB) [AUZ80190.1]; C2U37_13250 [AUZ80517.1]; C2U37_19260 [AUZ82599.1]; C2U37_16760 (PbpC) [AUZ82555.1]
GT52 (1): C2U37_23420 [AUZ82243.1]
GT104 (1): C2U37_13105 [AUZ80490.1]
GT119 (2): C2U37_09940 [AUZ79939.1]; C2U37_12950 [AUZ80459.1]
GT121 (1): C2U37_06935 [AUZ79434.1]
GTnc (2): C2U37_16835 [AUZ81128.1]; C2U37_01470 [AUZ78487.1]
CE9 (1): C2U37_15885 [AUZ80964.1]
CE11 (1): C2U37_09970 (LpxC) [AUZ79944.1]
AA10+CBM73 (1): C2U37_03965 [AUZ78921.1]
CBM34+GH13 (1): C2U37_08410 [AUZ82446.1]
CBM41+CBM48+GH13 (1): C2U37_03860 [AUZ78903.1]
CBM48+GH13 (2): C2U37_03615 [AUZ78870.1]; C2U37_03610 (GlgX) [AUZ78869.1]
CBM50 (2): C2U37_02975 [AUZ78758.1]; C2U37_06510 [AUZ79364.1]
CBM50+CBM50 (1): C2U37_11070 [AUZ80134.1]
CBM73+GH18+CBM5 (1): C2U37_11970 [AUZ82490.1]
CBMnc (1): C2U37_07225 [AUZ79475.1]